Organism: Populus alba x Populus glandulosa

Ligands in cell-cell communication lists:
1. Pag.A06G000956.1.v3.1: listed by PlantPhoneDB; from orthologs
2. Pag.A06G000956.2.v3.1: listed by PlantPhoneDB; from orthologs
3. Pag.A16G000818.2.v3.1: listed by PlantPhoneDB; from orthologs
4. Pag.B06G000856.2.v3.1: listed by PlantPhoneDB; from orthologs
5. Pag.B09G000115.1.v3.1: listed by PlantPhoneDB; from orthologs

Receptor: Pag.A14G000694.1.v3.1